Organism: Glycine max
Source: MapMan bin assignment (MapMan store resource 533)

Genes assigned to this bin (1):
- ndhF (NADH dehydrogenase subunit 5)

MapMan bin: Photosynthesis > photophosphorylation > chlororespiration > NADH dehydrogenase-like (NDH) complex > membrane subcomplex M > component NdhF
Identifier: 1.1.8.1.1.6
Parent bin: Photosynthesis > photophosphorylation > chlororespiration > NADH dehydrogenase-like (NDH) complex > membrane subcomplex M
